Protein biosynthesis > translation initiation > Pre-Initiation Complex (PIC) module > eIF2 Met-tRNA binding factor activity
Arabidopsis thaliana, MapMan bin assignment (PLAZA 5.0)

Identifier: 17.4.1.2
Parent bin: Protein biosynthesis > translation initiation > Pre-Initiation Complex (PIC) module
Child terms with annotated genes: Protein biosynthesis > translation initiation > Pre-Initiation Complex (PIC) module > eIF2 Met-tRNA binding factor activity > eIF2 Met-tRNA binding factor complex (8); Protein biosynthesis > translation initiation > Pre-Initiation Complex (PIC) module > eIF2 Met-tRNA binding factor activity > eIF2-GTP hydrolysis activating factor (eIF5) (2); Protein biosynthesis > translation initiation > Pre-Initiation Complex (PIC) module > eIF2 Met-tRNA binding factor activity > eIF2-GDP recycling complex (eIF2B) (11); Protein biosynthesis > translation initiation > Pre-Initiation Complex (PIC) module > eIF2 Met-tRNA binding factor activity > eIF2-regulatory factor (eIF5C) (2); Protein biosynthesis > translation initiation > Pre-Initiation Complex (PIC) module > eIF2 Met-tRNA binding factor activity > eIF2-alpha kinase (GCN2) (1); Protein biosynthesis > translation initiation > Pre-Initiation Complex (PIC) module > eIF2 Met-tRNA binding factor activity > eIF2-alpha kinase co-activator (ILITHYIA/GCN1) (1); Protein biosynthesis > translation initiation > Pre-Initiation Complex (PIC) module > eIF2 Met-tRNA binding factor activity > eIF2-alpha kinase regulator (GCN20) (1)

Protein biosynthesis > translation initiation > Pre-Initiation Complex (PIC) module > eIF2 Met-tRNA binding factor activity > eIF2 Met-tRNA binding factor complex (8):
AT2G18720, AT2G40290, AT3G07920, AT4G18330, AT5G01940, EIF2 ALPHA, EIF2 BETA, EIF2 GAMMA

Protein biosynthesis > translation initiation > Pre-Initiation Complex (PIC) module > eIF2 Met-tRNA binding factor activity > eIF2-GTP hydrolysis activating factor (eIF5) (2):
- AT1G36730 (Translation initiation factor IF2/IF5)
- AT1G77840 (Translation initiation factor IF2/IF5)

Protein biosynthesis > translation initiation > Pre-Initiation Complex (PIC) module > eIF2 Met-tRNA binding factor activity > eIF2-GDP recycling complex (eIF2B) (11):
AT1G48970, AT1G53880, AT1G53900, AT1G72340, AT2G34970, AT2G44070, AT3G02270, AT3G07300, AT4G18300, AT5G19485, AT5G38640

Protein biosynthesis > translation initiation > Pre-Initiation Complex (PIC) module > eIF2 Met-tRNA binding factor activity > eIF2-regulatory factor (eIF5C) (2):
AT5G36230, AT1G65220

Protein biosynthesis > translation initiation > Pre-Initiation Complex (PIC) module > eIF2 Met-tRNA binding factor activity > eIF2-alpha kinase (GCN2) (1):
- GCN2 (protein kinase family protein)

Protein biosynthesis > translation initiation > Pre-Initiation Complex (PIC) module > eIF2 Met-tRNA binding factor activity > eIF2-alpha kinase co-activator (ILITHYIA/GCN1) (1):
- ILA (ILITYHIA)

Protein biosynthesis > translation initiation > Pre-Initiation Complex (PIC) module > eIF2 Met-tRNA binding factor activity > eIF2-alpha kinase regulator (GCN20) (1):
ABCF3
